Photosynthesis > photophosphorylation > photosystem II > PS-II complex > oxygen-evolving center (OEC) extrinsic proteins > Rhodophyta-specific components
Chondrus crispus, MapMan bin assignment (Mercator4 X4, Ensembl Plants 39)

Identifier: 1.1.1.2.2.3
Parent bin: Photosynthesis > photophosphorylation > photosystem II > PS-II complex > oxygen-evolving center (OEC) extrinsic proteins
Child terms with annotated genes: Photosynthesis > photophosphorylation > photosystem II > PS-II complex > oxygen-evolving center (OEC) extrinsic proteins > Rhodophyta-specific components > component PsbU (1); Photosynthesis > photophosphorylation > photosystem II > PS-II complex > oxygen-evolving center (OEC) extrinsic proteins > Rhodophyta-specific components > component PsbV (1); Photosynthesis > photophosphorylation > photosystem II > PS-II complex > oxygen-evolving center (OEC) extrinsic proteins > Rhodophyta-specific components > component PsbQ* (1)

Photosynthesis > photophosphorylation > photosystem II > PS-II complex > oxygen-evolving center (OEC) extrinsic proteins > Rhodophyta-specific components > component PsbU (1):
- CHC_T00009123001 (Photosystem II 12 kDa extrinsic protein, chloroplastic)

Photosynthesis > photophosphorylation > photosystem II > PS-II complex > oxygen-evolving center (OEC) extrinsic proteins > Rhodophyta-specific components > component PsbV (1):
- psbV (cytochrome c550)

Photosynthesis > photophosphorylation > photosystem II > PS-II complex > oxygen-evolving center (OEC) extrinsic proteins > Rhodophyta-specific components > component PsbQ* (1):
- CHC_T00001103001 (hypothetical protein)
